Biotin biosynthesis in Peribacillus simplex

Class: Cofactor biosynthesis. Proteins placed by automatic annotation (unreviewed entries).

Sub-pathway: 7,8-diaminononanoate from 8-amino-7-oxononanoate (SAM route)
Step 1 of 1: adenosylmethionine--8-amino-7-oxononanoate transaminase (EC 2.6.1.62). Genes: bioA (AS888_21130, A0A109MX19)
  (8S)-8-amino-7-oxononanoate + S-adenosyl-L-methionine = S-adenosyl-4-methylsulfanyl-2-oxobutanoate + (7R,8S)-7,8-diammoniononanoate [RHEA:16861]

Sub-pathway: biotin from 7,8-diaminononanoate
Step 1 of 2: dethiobiotin synthase (EC 6.3.3.3). Genes: bioD (AS888_21135, A0A120GP93)
  (7R,8S)-7,8-diammoniononanoate + CO2 + ATP = (4R,5S)-dethiobiotin + ADP + phosphate + 3 H(+) [RHEA:15805]
  (7R,8S)-8-amino-7-(carboxyamino)nonanoate + ATP = (4R,5S)-dethiobiotin + ADP + phosphate + H(+) [RHEA:63684]
Step 2 of 2: biotin synthase (EC 2.8.1.6). Genes: bioB (AS888_21150, A0A125QRR4)
  (4R,5S)-dethiobiotin + (sulfur carrier)-SH + 2 reduced [2Fe-2S]-[ferredoxin] + 2 S-adenosyl-L-methionine = (sulfur carrier)-H + biotin + 2 5'-deoxyadenosine + 2 L-methionine + 2 oxidized [2Fe-2S]-[ferredoxin] [RHEA:22060]

Not placed at a step:
Member: 8-amino-7-oxononanoate synthase (EC 2.3.1.47). Genes: AS888_21145 (A0A120GPA0)
  6-carboxyhexanoyl-[ACP] + L-alanine + H(+) = (8S)-8-amino-7-oxononanoate + holo-[ACP] + CO2 [RHEA:42288]
